Organism: Oceanobacillus limi. Proteins placed by automatic annotation (unreviewed entries).

Sub-pathway: (R)-pantoate from 3-methyl-2-oxobutanoate
Step 2 of 2: 2-dehydropantoate 2-reductase (EC 1.1.1.169). Genes: SAMN05216389_10444 (A0A1I0AUK6), SAMN05216389_11559 (A0A1I0FHP7)
  (R)-pantoate + NADP(+) = 2-dehydropantoate + NADPH + H(+) [RHEA:16233]

Sub-pathway: beta-alanine from L-aspartate
Step 1 of 1: aspartate 1-decarboxylase (EC 4.1.1.11). Genes: panD (SAMN05216389_103217, A0A1I0AEZ3)
  L-aspartate + H(+) = beta-alanine + CO2 [RHEA:19497]

Pathway: (R)-pantothenate biosynthesis (cofactor biosynthesis) in Oceanobacillus limi.
